Glycerolipid metabolism - Janthinobacterium tructae
KEGG pathway jas00561
Organism: Janthinobacterium tructae (Prokaryotes > Bacteria > Betaproteobacteria > Janthinobacterium)
Projected from a reference pathway through KEGG orthologs, so not all of it need apply to this organism.
Class: Metabolism > Lipid metabolism

Acylglycerol degradation (module M00098, partly present):
1. Triacylglycerol => 1,2-Diacyl-sn-glycerol. Triacylglycerol + H2O <=> 1,2-Diacyl-sn-glycerol + Fatty acid (R02250, EC 3.1.1.3). Catalysed by triacylglycerol lipase: FJQ89_08070.
2. 1,2-Diacyl-sn-glycerol => 1-Acylglycerol. 1,2-Diacyl-sn-glycerol + H2O <=> 1-Acylglycerol + Fatty acid (R02687, EC 3.1.1.3). Catalysed by triacylglycerol lipase: FJQ89_08070.
3. 1-Acylglycerol => Glycerol. Reaction R01351. No gene is listed for this step.

Further reactions:
1-Acyl-sn-glycerol 3-phosphate => Phosphatidate. Phosphatidate + CoA <=> 1-Acyl-sn-glycerol 3-phosphate + Acyl-CoA (R02241, EC 2.3.1.51). Catalysed by 1-acyl-sn-glycerol-3-phosphate acyltransferase: FJQ89_14465, FJQ89_14530.
D-Glucose 1-phosphate => UDP-glucose. UTP + D-Glucose 1-phosphate <=> Diphosphate + UDP-glucose (R00289, EC 2.7.7.9). Catalysed by UTP---glucose-1-phosphate uridylyltransferase: FJQ89_25130.
Glycerol => sn-Glycerol 3-phosphate. ATP + Glycerol <=> ADP + sn-Glycerol 3-phosphate (R00847, EC 2.7.1.30). Catalysed by glycerol kinase: glpK (FJQ89_00440), glpK (FJQ89_09280).
Acyl phosphate + sn-Glycerol 3-phosphate => 1-Acyl-sn-glycerol 3-phosphate. Acyl phosphate + sn-Glycerol 3-phosphate <=> 1-Acyl-sn-glycerol 3-phosphate + Orthophosphate (R12241, EC 2.3.1.275). Catalysed by acyl phosphate:glycerol-3-phosphate acyltransferase: plsY (FJQ89_14130).
1,2-Diacyl-sn-glycerol => Phosphatidate. ATP + 1,2-Diacyl-sn-glycerol <=> ADP + Phosphatidate (R02240, EC 2.7.1.107). Catalysed by diacylglycerol kinase (ATP): FJQ89_13045.
1,2-Diacyl-sn-glycerol => 3-D-Glucosyl-1,2-diacylglycerol. UDP-glucose + 1,2-Diacyl-sn-glycerol <=> UDP + 3-D-Glucosyl-1,2-diacylglycerol (R02689, EC 2.4.1.315). Catalysed by processive 1,2-diacylglycerol beta-glucosyltransferase: FJQ89_19890.
3-D-Glucosyl-1,2-diacylglycerol => Diglucosyldiacylglycerol. 3-D-Glucosyl-1,2-diacylglycerol + UDP-glucose <=> Diglucosyldiacylglycerol + UDP (R04377, EC 2.4.1.315). Catalysed by processive 1,2-diacylglycerol beta-glucosyltransferase: FJQ89_19890.
D-Glyceraldehyde <=> D-Glycerate. D-Glyceraldehyde + NAD+ + H2O <=> D-Glycerate + NADH + H+ (R01752, EC 1.2.1.3). Catalysed by aldehyde dehydrogenase (NAD+): FJQ89_23005.
D-Glycerate => 2-Phospho-D-glycerate. D-Glycerate + ATP <=> 2-Phospho-D-glycerate + ADP (R08572, EC 2.7.1.165). Catalysed by glycerate 2-kinase: FJQ89_26390.
Glycerol <=> D-Glyceraldehyde. Glycerol + NADP+ <=> D-Glyceraldehyde + NADPH + H+ (R01041, EC 1.1.1.2). Catalysed by alcohol dehydrogenase (NADP+): FJQ89_04000.
Acyl-[acyl-carrier protein] => Acyl phosphate. Acyl-[acyl-carrier protein] + Orthophosphate <=> Acyl phosphate + Acyl-carrier protein (R12240, EC 2.3.1.274). Catalysed by phosphate acyltransferase: plsX (FJQ89_09800).
